Coenzymes and prosthetic groups in Chlorobaculum parvum NCIB 8327
Subsystem of EMBL GEMs Chlorobaculum parvum NCIB 8327, a genome-scale metabolic model of Chlorobaculum parvum NCIB 8327. It holds 4 reactions and 4 genes.
The model file names no subsystems; reactions are grouped by the subsystem or pathway that their identifiers have in BiGG, VMH, KEGG or MetaCyc, so a group may be only a fragment of its pathway.

- 5-amino-1-(5-phospho-D-ribosyl)imidazole + H2O → 4-Amino-5-hydroxymethyl-2-methylpyrimidine + Glycolaldehyde + 0.5 O2 + Phosphate in the cytosol. 4 amino 5 hydroxymethyl 2 methylpyrimidine synthetase, encoded by WP_012502771.1.
- 2 S-Adenosyl-L-methionine + Uroporphyrinogen III → 2 S-Adenosyl-L-homocysteine + 2 H+ + Dihydrosirohydrochlorin in the cytosol. Uroporphyrinogen methyltransferase (EC 2.1.1.107), encoded by WP_012501302.1 or WP_012502711.1.
- NAD+ + Dihydrosirohydrochlorin → H+ + NADH + Sirohydrochlorin in the cytosol. Sirohydrochlorin dehydrogenase  NAD (EC 1.3.1.76), encoded by WP_012501301.1.
- Fe2+ + Sirohydrochlorin → 2 H+ + Siroheme in the cytosol. Sirohydrochlorin ferrochetalase (EC 4.99.1.4), no gene assigned.

Genes: WP_012502771.1, WP_012501301.1, WP_012501302.1, WP_012502711.1